MapMan bin: Photosynthesis > photophosphorylation > cytochrome b6/f complex > assembly > CCS cytochrome f/c6 maturation system (system II) > assembly factor (Ccs1/CcsB)
Species: Cardamine hirsuta
Database: MapMan bin assignment (PLAZA 5.0)
Identifier: 1.1.2.9.2.2
Parent bin: Photosynthesis > photophosphorylation > cytochrome b6/f complex > assembly > CCS cytochrome f/c6 maturation system (system II)

Genes assigned to this bin (1):
- CARHR039390
